TCA cycle, glyoxylate bypass in Thermobispora bispora DSM 43833

Genome GCF_000092645.1 (Actinomycetota); 2 of 2 orthologous groups present.

- AceA, Isocitrate lyase (COG2224; EC 4.1.3.1): TBIS_RS09245 (WP_013132110.1, 430 aa)
- AceB, Malate synthase (COG2225; EC 2.3.3.9): TBIS_RS05700 (WP_013131394.1, 528 aa)
